MapMan bin: RNA processing > pre-mRNA splicing > U2-type-intron-specific major spliceosome > U2 small nuclear ribonucleoprotein particle (snRNP) > pre-mRNA splicing factor (SPF31)
Species: Arabidopsis thaliana
Database: MapMan bin assignment (PLAZA 5.0)
Identifier: 16.2.1.2.7
Parent bin: RNA processing > pre-mRNA splicing > U2-type-intron-specific major spliceosome > U2 small nuclear ribonucleoprotein particle (snRNP)

Genes assigned to this bin (1):
- AT5G22080 (Chaperone DnaJ-domain superfamily protein)
